EMBL GEMs Haemophilus somnus 2336: Aromatic Compounds Degradation, B Ketoadipate pathway
Organism: Haemophilus somnus 2336
6 reactions and 2 genes.
The model file names no subsystems; reactions are grouped by the subsystem or pathway that their identifiers have in BiGG, VMH, KEGG or MetaCyc, so a group may be only a fragment of its pathway.

reaction | equation | compartment | EC | gene rule | PMID
Dehydroshikimate dehydratase | 3-Dehydroshikimate -> H2O + 3,4-Dihydroxybenzoate | cytosol | 4.2.1.118 | - | -
Protocatechuate 3 4 dioxygenase | O2 + 3,4-Dihydroxybenzoate -> 2 H+ + Cis,cis-Butadiene-1,2,4-tricarboxylate | cytosol | 1.13.11.3 | - | -
MUCCY kt | H+ + Cis,cis-Butadiene-1,2,4-tricarboxylate -> 4-Carboxymuconolactone | cytosol | 5.5.1.2 | - | -
4CMLCL kt | H+ + 4-Carboxymuconolactone -> CO2 + 5-Oxo-4,5-dihydrofuran-2-acetate | cytosol | 4.1.1.44 | HSM_RS05465 [WP_012340246_1] | -
3-oxoadipate enol-lactone hydrolase | H2O + 5-Oxo-4,5-dihydrofuran-2-acetate -> H+ + 3-Oxoadipate | cytosol | 3.1.1.24 | HSM_RS01810 [WP_012341211_1] | -
3-oxoadipate CoA-transferase | Succinyl-CoA + 3-Oxoadipate -> 3-Oxoadipyl-CoA + Succinate | cytosol | 2.8.3.6 | - | -

Genes: HSM_RS05465, HSM_RS01810